Pathway: beta-Lactam resistance - Pantoea vagans C9-1
KEGG pathway pva01501
Organism: Pantoea vagans C9-1 (Prokaryotes > Bacteria > Enterobacteria > Pantoea)
Projected from a reference pathway through KEGG orthologs, so not all of it need apply to this organism.
Class: Human Diseases > Drug resistance: antimicrobial

The beta-lactam antibiotics are the most widely used group of antibiotics, which exert their effect by interfering with the structural crosslinking of peptidoglycans in bacterial cell walls. Over the past decades, a rapid increase in the number of beta-lactam-resistant clinical isolates is observed. Bacterial resistance to beta-lactam antibiotics can be achieved by any of the following strategies: producing inactivating enzymes called beta-lactamases, altering the beta-lactam targets of penicillin-binding proteins (PBPs), reducing transport of beta-lactams into the periplasmic space via changes in porins, and using the mechanisms for exclusion of beta-lactams by way of efflux pumps. Resistance may result from intrinsic properties of organisms, through gene mutations, and through plasmid- and transposon-specified genes.

Interactions and regulation (reference wiring, genes placed by orthology):
* Key: -> activation, -| inhibition, => induced expression, =| repressed expression, --- binding, -+- dissociation, ..> indirect effect, -/- lost interaction, ... state change.
* UDPMurNAc(oyl-L-Ala-D-gamma-Glu-L-Lys-D-Ala-D-Ala) -| ampR5
* ampR5 =| ampC
* ompf1/ompf3 -> beta-Lactam antibiotics
* beta-Lactam antibiotics -| mrcA; mrda1/mrda3; ftsi1/ftsi3; the complex of acrb1/mexB/Pvag_pPag10023 [acrB] + acrA/hlyD + tolC group (tolC, oprM, ibeB, Pvag_pPag10094 [tolC], Pvag_3707 [oprM])
* beta-Lactam antibiotics -> ampG; mppA group (mppA, oppA2, oppA1, oppb3, oppc3, oppd3, oppf3) (indirect effect)
* mppA group -> ycfO (indirect effect)
* ampG -> ycfO (indirect effect)
* ycfO -| ampR5 (indirect effect)
* ompC -> beta-Lactam antibiotics
* ampC -| beta-Lactam antibiotics
* bla -| beta-Lactam antibiotics

Genes:
* ompf1 (Pvag_0755): Outer membrane pore protein F precursor [K09476]
* ompf3 (Pvag_1113): Outer membrane porin protein precursor [K09476]
* ompC (Pvag_2072): Outer membrane protein C precursor [K09475]
* ampG (Pvag_0372): Putative MFS family transporter ampG [K08218]
* ycfO (Pvag_0909): beta-N-acetylhexosaminidase [K01207; EC 3.2.1.52]
* ampR5 (Pvag_pPag30395): transcriptional activator ampR [K17850]
* ampC (Pvag_1365): beta-lactamase [K01467; EC 3.5.2.6]
* mppA (Pvag_1447): Periplasmic murein peptide-binding protein precursor [K15580]
* oppA2 (Pvag_1528): Periplasmic oligopeptide-binding protein precursor [K15580]
* oppA1 (Pvag_1529): Periplasmic oligopeptide-binding protein precursor [K15580]
* oppb3 (Pvag_1527): Oligopeptide transport system permease protein oppB [K15581]
* oppc3 (Pvag_1526): Oligopeptide transport system permease protein oppC [K15582]
* oppd3 (Pvag_1525): Oligopeptide transport ATP-binding protein oppD [K15583]
* oppf3 (Pvag_1524): Oligopeptide transport ATP-binding protein oppF [K10823]
* bla (Pvag_pPag30396): beta-lactamase [K17836; EC 3.5.2.6]
* acrA (Pvag_0404): Acriflavine resistance protein A [K03585]
* hlyD (Pvag_pPag30420): Putative RND efflux system, periplasmic membrane-fusion protein precursor [K03585]
* acrb1 (Pvag_0403): acriflavine resistance protein B [K18138]
* Pvag_pPag10023: Putative RND superfamily transporter [K18138]
* mexB (Pvag_pPag30419): Putative RND efflux system, inner membrane transporter component [K18138]
* oprM (Pvag_0830): Probable RND efflux system, outer membrane protein precursor [K18139]
* Pvag_3707: putative RND efflux system, outer membrane protein precursor [K18139]
* ibeB (Pvag_pPag30418): putative RND efflux system, outer membrane lipoprotein precursor [K18139]
* tolC (Pvag_2650): Outer membrane protein tolC precursor [K12340]
* Pvag_pPag10094: Putative efflux pump outer membrane protein precursor [K12340]
* mrcA (Pvag_2943): penicillin-binding protein 1A [K05366; EC 2.4.99.28, 3.4.16.4]
* mrda1 (Pvag_0490): Penicillin-binding protein 2 (PBP-2) [K05515; EC 3.4.16.4]
* mrda3 (Pvag_2600): Penicillin-binding protein 2 (PBP-2) [K05515; EC 3.4.16.4]
* ftsi1 (Pvag_0115): division specific transpeptidase, penicillin-binding protein 3 re [K03587; EC 3.4.16.4]
* ftsi3 (Pvag_3703): Peptidoglycan synthetase ftsI [K03587; EC 3.4.16.4]
